Organism: Clavibacter michiganensis subsp. michiganensis NCPPB 382. Proteins placed by automatic annotation (unreviewed entries).

Sub-pathway: 2,5-dioxopentanoate from D-glucarate
Step 2 of 2: 5-dehydro-4-deoxyglucarate dehydratase (EC 4.2.1.41). Genes: CMM_2414 (A5CTR0)
  5-dehydro-4-deoxy-D-glucarate + H(+) = 2,5-dioxopentanoate + CO2 + H2O [RHEA:24608]

Pathway: D-glucarate degradation (carbohydrate acid metabolism) in Clavibacter michiganensis subsp. michiganensis NCPPB 382.
